A KEGG organism pathway
Organism: Burkholderia stagnalis (Prokaryotes > Bacteria > Betaproteobacteria > Burkholderia)
Derived from the reference map by orthology, which does not show that the pathway is active here.

Reaction sequence 1
(1) D-Fructose 6-phosphate <=> D-Mannose 6-phosphate. D-Mannose 6-phosphate <=> D-Fructose 6-phosphate (R00772, EC 5.3.1.8). Catalysed by mannose-1-phosphate guanylyltransferase / mannose-6-phosphate isomerase: cpsB (WT74_04290), cpsB (WT74_23360), WT74_25435.
(2) D-Mannose 6-phosphate <=> D-Mannose 1-phosphate (R01818, EC 5.4.2.8). Catalysed by phosphomannomutase / phosphoglucomutase: WT74_04395.
(3) D-Mannose 1-phosphate => GDP-mannose. GTP + D-Mannose 1-phosphate <=> Diphosphate + GDP-mannose (R00885, EC 2.7.7.13). Catalysed by mannose-1-phosphate guanylyltransferase / mannose-6-phosphate isomerase: cpsB, WT74_25435.

Reaction sequence 2
(1) GDP-mannose => GDP-4-dehydro-6-deoxy-D-mannose. GDP-mannose <=> GDP-4-dehydro-6-deoxy-D-mannose + H2O (R00888, EC 4.2.1.47). Catalysed by GDPmannose 4,6-dehydratase: WT74_04345, WT74_24285.
(2) GDP-4-dehydro-6-deoxy-D-mannose => GDP-6-deoxy-D-talose. GDP-6-deoxy-D-talose + NAD+ <=> GDP-4-dehydro-6-deoxy-D-mannose + NADH + H+ (R03396, EC 1.1.1.135). Catalysed by GDP-6-deoxy-D-talose 4-dehydrogenase: WT74_24280. Alternatively: GDP-6-deoxy-D-talose + NADP+ <=> GDP-4-dehydro-6-deoxy-D-mannose + NADPH + H+ (R03398, EC 1.1.1.135). Catalysed by GDP-6-deoxy-D-talose 4-dehydrogenase: WT74_24280.

Further reactions
- GDP-4-dehydro-6-deoxy-D-mannose => GDP-L-fucose. GDP-L-fucose + NADP+ <=> GDP-4-dehydro-6-deoxy-D-mannose + NADPH + H+ (R05692, EC 1.1.1.271). Catalysed by GDP-L-fucose synthase: WT74_04350.
- D-Fructose => D-Fructose 6-phosphate. ATP + D-Fructose <=> ADP + D-Fructose 6-phosphate (R00760, EC 2.7.1.4). Catalysed by fructokinase: WT74_07790, WT74_15695.
- D-Fructose 6-phosphate => D-Fructose 1,6-bisphosphate. ATP + D-Fructose 6-phosphate <=> ADP + D-Fructose 1,6-bisphosphate (R00756, EC 2.7.1.11). Catalysed by 6-phosphofructokinase 2: WT74_27075.
- D-Fructose 1,6-bisphosphate => D-Fructose 6-phosphate. D-Fructose 1,6-bisphosphate + H2O <=> D-Fructose 6-phosphate + Orthophosphate (R00762, EC 3.1.3.11). Catalysed by fructose-1,6-bisphosphatase I: WT74_04985.
- D-Fructose 1,6-bisphosphate <=> D-Glyceraldehyde 3-phosphate. D-Fructose 1,6-bisphosphate <=> Glycerone phosphate + D-Glyceraldehyde 3-phosphate (R01068, EC 4.1.2.13). Catalysed by fructose-bisphosphate aldolase, class I: WT74_30475; fructose-bisphosphate aldolase, class II: WT74_13945.
- D-Glyceraldehyde 3-phosphate <=> Glycerone phosphate (R01015, EC 5.3.1.1). Catalysed by triosephosphate isomerase (TIM): WT74_11910.
- D-Fructose 1-phosphate <=> Glycerone phosphate + D-Glyceraldehyde (R02568, EC 4.1.2.13). Catalysed by fructose-bisphosphate aldolase, class I: WT74_30475; fructose-bisphosphate aldolase, class II: WT74_13945.
- D-Mannose => D-Mannose 6-phosphate. Protein N(pi)-phospho-L-histidine + D-Mannose <=> Protein histidine + D-Mannose 6-phosphate (R02630, EC 2.7.1.191). Catalysed by mannose PTS system EIIA component: WT74_15150.
- Fructan => D-Fructose. Fructan(n+1) + H2O <=> D-Fructose + Fructan(n) (R00879, EC 3.2.1.80). Catalysed by fructan beta-fructosidase: WT74_25815.
- 2,4-Diketo-3-deoxy-L-fuconate => (S)-Lactate. 2,4-Diketo-3-deoxy-L-fuconate + H2O <=> (S)-Lactate + Pyruvate (R10691, EC 3.7.1.26). Catalysed by 2,4-didehydro-3-deoxy-L-rhamnonate hydrolase: WT74_30145, WT74_32265.
- L-Sorbose => D-Sorbitol. D-Sorbitol + FAD <=> FADH2 + L-Sorbose (R02925, EC 1.1.99.21). Catalysed by D-sorbitol/glycerol dehydrogenase (acceptor) large subunit: WT74_13805.
- D-Sorbitol <=> D-Fructose. D-Sorbitol + NAD+ <=> D-Fructose + NADH + H+ (R00875, EC 1.1.1.-). Catalysed by galactitol 2-dehydrogenase / sorbitol dehydrogenase: WT74_13805.
- alpha-D-Glucose <=> D-Fructose (R00878, EC 5.3.1.5). Catalysed by xylose isomerase: WT74_17225.
- L-Fuculose 1-phosphate => (S)-Lactaldehyde + Glycerone phosphate. L-Fuculose 1-phosphate <=> Glycerone phosphate + (S)-Lactaldehyde (R02262, EC 4.1.2.17). Catalysed by L-fuculose-phosphate aldolase: WT74_20260, WT74_32565.
- L-Fucose => L-Fucono-1,5-lactone. L-Fucose + NAD+ <=> L-Fucono-1,5-lactone + NADH + H+ (R08926, EC 1.1.1.122). Catalysed by D-threo-aldose 1-dehydrogenase: WT74_27295.
- L-Fucono-1,5-lactone => L-Fuconate. L-Fucono-1,5-lactone + H2O <=> L-Fuconate (R10689, EC 3.1.1.120). Catalysed by L-fucono-1,5-lactonase: WT74_30115.
- L-Fuconate => 2-Dehydro-3-deoxy-L-fuconate. L-Fuconate <=> 2-Dehydro-3-deoxy-L-fuconate + H2O (R03688, EC 4.2.1.68). Catalysed by L-fuconate dehydratase: WT74_30140.
- 2-Dehydro-3-deoxy-L-fuconate => 2,4-Diketo-3-deoxy-L-fuconate. 2-Dehydro-3-deoxy-L-fuconate + NAD+ <=> 2,4-Diketo-3-deoxy-L-fuconate + NADH + H+ (R10690, EC 1.1.1.434). Catalysed by 2-dehydro-3-deoxy-L-fuconate 4-dehydrogenase: WT74_30150.
- alpha-L-Fucopyranose <=> beta-L-Fucopyranose (R10764, EC 5.1.3.29). Catalysed by L-fucose mutarotase: WT74_31430.
- beta-L-Fucopyranose => L-Fucono-1,5-lactone. beta-L-Fucopyranose + NADP+ <=> L-Fucono-1,5-lactone + NADPH + H+ (R13105, EC 1.1.1.435). Catalysed by L-fucose dehydrogenase: WT74_30135.
- Mannitol <=> D-Fructose. Mannitol + NAD+ <=> D-Fructose + NADH + H+ (R00868, EC 1.1.1.11). Catalysed by D-arabinitol 4-dehydrogenase: WT74_13750.

Other genes on the map
- WT74_15690: N-acylglucosamine 2-epimerase [K29027; EC 5.3.1.7]

The pathway described above: Fructose and mannose metabolism - Burkholderia stagnalis
KEGG pathway bstg00051
Class: Metabolism > Carbohydrate metabolism

Modules complete in this genome
- GDP-L-Fuc biosynthesis, GDP-Man => GDP-L-Fuc (M01016)
- GDP-Man biosynthesis, Fru-6P => GDP-Man (M01000)
- GDP-6-deoxy-Tal biosynthesis, GDP-Man => GDP-6-deoxy-Tal (M01019)
